FoF1-type ATP synthase in Blastochloris viridis ATCC 19567

Genome GCF_001402875.1 (Alphaproteobacteria); 8 of 12 orthologous groups present.

- AtpA, FoF1-type ATP synthase, alpha subunit (COG0056; EC 7.1.2.2): BVIR_RS00240 (WP_055035927.1, 509 aa)
- AtpD, FoF1-type ATP synthase, beta subunit (COG0055; EC 7.1.2.2): BVIR_RS00255 (WP_055035930.1, 479 aa)
- AtpG, FoF1-type ATP synthase, gamma subunit (COG0224; EC 7.1.2.2): BVIR_RS00245 (WP_055035928.1, 291 aa)
- AtpH, FoF1-type ATP synthase, delta subunit (COG0712; EC 7.1.2.2): BVIR_RS00235 (WP_082416499.1, 186 aa)
- AtpC, FoF1-type ATP synthase, epsilon subunit (COG0355; EC 7.1.2.2): BVIR_RS00260 (WP_055035931.1, 144 aa)
- AtpB, FoF1-type ATP synthase, membrane subunit a (COG0356; EC 7.1.2.2): BVIR_RS13035 (WP_055038049.1, 249 aa)
- AtpF, FoF1-type ATP synthase, membrane subunit b or b' (COG0711; EC 7.1.2.2): BVIR_RS13045 (WP_055038051.1, 181 aa), BVIR_RS13050 (WP_055038052.1, 161 aa)
- AtpZ, FoF1-type ATP synthase AtpZ/Atp1/AtpQ subunit, putative Ca2+/Mg2+ transporter (COG5336; EC 7.1.2.2): BVIR_RS13030 (WP_055038048.1, 122 aa)
Not found in this genome: AtpE (COG0636), AtpI (COG3312), Atp1 (COG5756), AtpR (COG5757)
